# Benzoate degradation - Sanguibacter sp. HDW7
KEGG pathway sanw00362
Organism: Sanguibacter sp. HDW7 (Prokaryotes > Bacteria > Actinomycetota > Sanguibacter)
Genes are placed on KEGG's reference pathway by orthology. The organism may not use every step.
Class: Metabolism > Xenobiotics biodegradation and metabolism

[Reactions]
2-Oxo-2,3-dihydrofuran-5-acetate => 3-Oxoadipate. 2-Oxo-2,3-dihydrofuran-5-acetate + H2O <=> 3-Oxoadipate (R02991, EC 3.1.1.24). Catalysed by 3-oxoadipate enol-lactonase: G7063_02870.
Cyclohexane-1-carboxylate => trans-4-Hydroxycyclohexanecarboxylate. Cyclohexane-1-carboxylate + 2 Reduced ferredoxin + Oxygen + 2 H+ <=> trans-4-Hydroxycyclohexanecarboxylate + 2 Oxidized ferredoxin + H2O (R13327, EC 1.14.15.40). Catalysed by 3-phenylpropionate/trans-cinnamate dioxygenase ferredoxin reductase component: G7063_03665, G7063_07495.
Catechol => 2-Hydroxymuconate semialdehyde. Catechol + Oxygen <=> 2-Hydroxymuconate semialdehyde (R00816, EC 1.13.11.2). Catalysed by catechol 2,3-dioxygenase: G7063_00990.
3-Oxoadipyl-CoA => Succinyl-CoA + Acetyl-CoA. Succinyl-CoA + Acetyl-CoA <=> CoA + 3-Oxoadipyl-CoA (R00829, EC 2.3.1.16). Catalysed by acetyl-CoA acyltransferase: G7063_08395.
3-Oxopimeloyl-CoA => Glutaryl-CoA. 3-Oxopimeloyl-CoA + CoA <=> Glutaryl-CoA + Acetyl-CoA (R05586, EC 2.3.1.16). Catalysed by acetyl-CoA acyltransferase: G7063_08395.
Acetoacetyl-CoA => Acetyl-CoA. 2 Acetyl-CoA <=> CoA + Acetoacetyl-CoA (R00238, EC 2.3.1.16, 2.3.1.9). Catalysed by acetyl-CoA C-acetyltransferase: G7063_13505; acetyl-CoA acyltransferase: G7063_08395.
3-Sulfocatechol => 2-Hydroxymuconate. 3-Sulfocatechol + Oxygen + H2O <=> 2-Hydroxymuconate + Sulfite (R07795, EC 1.13.11.2). Catalysed by catechol 2,3-dioxygenase: G7063_00990.
